Organism: Punica granatum
Source: MapMan bin assignment (PLAZA 5.0)

Genes assigned to this bin (1):
- PGR119G1942

MapMan bin: RNA biosynthesis > RNA polymerase II-dependent transcription > transcription co-activation > TFIId complex > component TAF14
Identifier: 15.3.4.2.9
Parent bin: RNA biosynthesis > RNA polymerase II-dependent transcription > transcription co-activation > TFIId complex
